# Carbon fixation in photosynthetic organisms - Borreliella kurtenbachii
KEGG pathway bku00710
Organism: Borreliella kurtenbachii (Prokaryotes > Bacteria > Spirochaetota > Borreliella)
Genes are placed on KEGG's reference pathway by orthology. The organism may not use every step.
Only part of this genome's gene assignments is listed here.
Class: Metabolism > Energy metabolism

Reactions:
  3-Phospho-D-glycerate => 3-Phospho-D-glyceroyl phosphate. ATP + 3-Phospho-D-glycerate <=> ADP + 3-Phospho-D-glyceroyl phosphate (R01512, EC 2.7.2.3). Catalysed by phosphoglycerate kinase: QIA22_00845.
  3-Phospho-D-glyceroyl phosphate => D-Glyceraldehyde 3-phosphate. D-Glyceraldehyde 3-phosphate + Orthophosphate + NAD+ <=> 3-Phospho-D-glyceroyl phosphate + NADH + H+ (R01061, EC 1.2.1.12). Catalysed by glyceraldehyde 3-phosphate dehydrogenase (phosphorylating): gap (QIA22_00850).
  D-Glyceraldehyde 3-phosphate <=> Glycerone phosphate (R01015, EC 5.3.1.1). Catalysed by triosephosphate isomerase (TIM): tpiA (QIA22_00840).
  D-Glyceraldehyde 3-phosphate + Glycerone phosphate => D-Fructose 1,6-bisphosphate. D-Fructose 1,6-bisphosphate <=> Glycerone phosphate + D-Glyceraldehyde 3-phosphate (R01068, EC 4.1.2.13). Catalysed by fructose-bisphosphate aldolase, class II: fbaA (QIA22_02780).
  D-Erythrose 4-phosphate + Glycerone phosphate => Sedoheptulose 1,7-bisphosphate. Sedoheptulose 1,7-bisphosphate <=> Glycerone phosphate + D-Erythrose 4-phosphate (R01829, EC 4.1.2.13). Catalysed by fructose-bisphosphate aldolase, class II: fbaA.
  D-Ribose 5-phosphate <=> D-Ribulose 5-phosphate (R01056, EC 5.3.1.6). Catalysed by ribose 5-phosphate isomerase A: rpiA (QIA22_03880).
